Organism: Mycobacterium shinjukuense. Proteins placed by automatic annotation (unreviewed entries).

Sub-pathway: L-glutamate from L-proline
Step 1 of 2: proline dehydrogenase (EC 1.5.5.2). Genes: MSHI_03980 (A0A7I7MKW1)
  L-proline + a quinone = (S)-1-pyrroline-5-carboxylate + a quinol + H(+) [RHEA:23784]
Step 2 of 2: L-glutamate gamma-semialdehyde dehydrogenase (EC 1.2.1.88). Genes: rocA (MSHI_03970, A0A7I7MJH6)
  L-glutamate 5-semialdehyde + NAD(+) + H2O = L-glutamate + NADH + 2 H(+) [RHEA:30235]

Pathway: L-proline degradation into L-glutamate (amino-acid degradation) in Mycobacterium shinjukuense.
